# RNA biosynthesis > transcriptional regulation > AP2/ERF  transcription factor superfamily > transcription factor (ERF)

Organism: Lonicera japonica
Source: MapMan bin assignment (PLAZA 5.0)

Genes assigned to this bin (77):
Lj1C22T12, Lj1C65T20, Lj1C66T5, Lj1P1012T53, Lj1P1202T28, Lj1P1202T49, Lj1P505T11, Lj1P712T38, Lj1P839T25, Lj1P879T47, Lj1P975T22, Lj2C225T8, Lj2C225T9, Lj2C40T1, Lj2C40T2, Lj2P1103T21, Lj2P1152T18, Lj2P1152T40, Lj2P1152T42, Lj2P1157T12, Lj2P172T25, Lj2P225T29, Lj2P226T21, Lj2P291T20, Lj2P294T25,
Lj2P570T11, Lj2P570T16, Lj3A825T24, Lj3C88T2, Lj3E1016G0, Lj3P1058T54, Lj3P802T40, Lj3P802T45, Lj3P814T26, Lj3P911T16, Lj4A701T21, Lj4P114T24, Lj4P147T11, Lj4P147T8, Lj4P172T14, Lj4P628T36, Lj4P859T21, Lj5A30T67, Lj5A78T84, Lj5A86T71, Lj5C281T0, Lj5C643T0, Lj5P141T37, Lj5P209T52, Lj6P662T41,
Lj6P663T25, Lj6P663T27, Lj6P671T25, Lj6P813T15, Lj7A722T44, Lj7C377T9, Lj7C545T7, Lj7C545T8, Lj7P519T38, Lj7P618T61, Lj7P729T27, Lj8A734T45, Lj8C47T14, Lj8C47T15, Lj8C47T7, Lj8P108T38, Lj8P130T43, Lj8P172T43, Lj8P211T8, Lj8P271T23, Lj8P273T12, Lj9A358G41, Lj9A537T42, Lj9C358T5, Lj9C726G8,
Lj9P495T31, Lj9P558T40

Identifier: 15.5.7.1
Parent bin: RNA biosynthesis > transcriptional regulation > AP2/ERF  transcription factor superfamily
